A KEGG organism pathway
Organism: Corynebacterium appendicis (Prokaryotes > Bacteria > Actinomycetota > Corynebacterium)
Derived from the reference map by orthology, which does not show that the pathway is active here.

[Reactions]
- Ammonia => L-Glutamine. ATP + L-Glutamate + Ammonia <=> ADP + Orthophosphate + L-Glutamine (R00253, EC 6.3.1.2). Catalysed by glutamine synthetase: glnA1 (CAPP_08155), glnA2 (CAPP_08220).
- L-Glutamate <=> Ammonia. L-Glutamate + NADP+ + H2O <=> 2-Oxoglutarate + Ammonia + NADPH + H+ (R00248, EC 1.4.1.4). Catalysed by glutamate dehydrogenase (NADP+): gdhA (CAPP_07585).
- CO2 => HCO3-. HCO3- + H+ <=> CO2 + H2O (R10092, EC 4.2.1.1). Catalysed by carbonic anhydrase: mtcA2 (CAPP_09775).
- 2-Nitropropane => Nitrite. Ethylnitronate + Oxygen + Reduced FMN <=> Acetaldehyde + Nitrite + FMN + H2O (R00025, EC 1.13.12.16). Catalysed by nitronate monooxygenase: CAPP_03765.

Name of this pathway: Nitrogen metabolism - Corynebacterium appendicis
KEGG pathway capp00910
Class: Metabolism > Energy metabolism
